Vitamin B12 metabolism in Citrobacter freundii FDAARGOS 61
Subsystem of AGORA2 Citrobacter freundii FDAARGOS 61, a genome-scale metabolic model of Citrobacter freundii FDAARGOS 61, version 2.01. It holds 27 reactions and 18 genes.

1. Cobinamide adenyltransferase (CBIAT), EC 2.5.1.17
   ATP + Cobinamide + proton <-> Adenosyl cobinamide + triphosphate(5-)  (cytosol)
   Genes: Citrobacter_freundii_FDAARGOS_61__.RAST.CDS.3335 or Citrobacter_freundii_FDAARGOS_61__.RAST.CDS.4438

2. Adenosyl cobinamide kinase (ADOCBIK), EC 2.7.1.156
   Adenosyl cobinamide + ATP -> Adenosyl cobinamide phosphate + ADP + proton  (cytosol)
   Genes: Citrobacter_freundii_FDAARGOS_61__.RAST.CDS.2959

3. Adenosyl cobinamide phosphate guanyltransferase (ACBIPGT), EC 2.7.1.156
   Adenosyl cobinamide phosphate + GTP + proton -> Adenosine-GDP-cobinamide + Diphosphate  (cytosol)
   Genes: Citrobacter_freundii_FDAARGOS_61__.RAST.CDS.2959

4. Adenosylcobalamin 5-phosphate synthase (ADOCBLS), EC 3.1.3.73
   Adenosine-GDP-cobinamide + N1-(alpha-D-ribosyl)-5,6-dimethylbenzimidazole -> Adenosylcobalamin + GMP + proton  (cytosol)
   Genes: Citrobacter_freundii_FDAARGOS_61__.RAST.CDS.2960

5. Adenosyl cobinamide kinase (GTP) (ADOCBIK2), EC 2.7.1.156
   Adenosyl cobinamide + GTP -> Adenosyl cobinamide phosphate + GDP + proton  (cytosol)
   Genes: Citrobacter_freundii_FDAARGOS_61__.RAST.CDS.2959

6. NADH cobIIalamin oxidoreductase (CBL2D), EC 1.16.1.4
   2 Cob(I)alamin + proton + Nicotinamide adenine dinucleotide <-> 2 Cob(II)alamin + Nicotinamide adenine dinucleotide - reduced  (cytosol)
   Genes: Citrobacter_freundii_FDAARGOS_61__.RAST.CDS.2923

7. precorrin-8X methylmutase (CPC8MM), EC 5.4.1.2
   cobalt-precorrin 8 <-> Cobyrinate  (cytosol)
   Genes: Citrobacter_freundii_FDAARGOS_61__.RAST.CDS.2944

8. Oxygen Independent coproporphyrinogen-III oxidase (CPPPGO2), EC 1.3.99.22
   2 S-Adenosyl-L-methionine + Coproporphyrinogen III -> 2 Carbon dioxide + 2 5-Deoxyadenosine + 2 L-methionine + Protoporphyrinogen IX  (cytosol)
   Genes: Citrobacter_freundii_FDAARGOS_61__.RAST.CDS.930

9. protoporphyrinogen oxidase (anaerobic) (PPPGO3), EC 1.3.3.4
   3 Fumarate + Protoporphyrinogen IX -> Protoporphyrin + 3 Succinate  (cytosol)
   Genes: Citrobacter_freundii_FDAARGOS_61__.RAST.CDS.942

10. cob(I)yrinic acid a,c-diamide adenosyltransferase (CYRDAAT), EC 2.5.1.17
   ATP + Cob(I)yrinate a,c diamide + proton -> Adenosyl cobyrinate diamide + triphosphate(5-)  (cytosol)
   Genes: Citrobacter_freundii_FDAARGOS_61__.RAST.CDS.4438 or Citrobacter_freundii_FDAARGOS_61__.RAST.CDS.3335

11. adenosylcobyric acid synthase (glutamine-hydrolysing) (ADCYRS), EC 6.3.5.10
   Adenosyl cobyrinate diamide + 4 ATP + 4 L-glutamine + 4 Water -> adenosyl-cobyric acid + 4 ADP + 4 L-glutamate + 4 proton + 4 hydrogenphosphate  (cytosol)
   Genes: Citrobacter_freundii_FDAARGOS_61__.RAST.CDS.2958

12. adenosylcobinamide-phosphate synthase (ADCPS1), EC 6.3.1.10
   adenosyl-cobyric acid + 1-Aminopropan-2-ol + ATP -> Adenosyl cobinamide + ADP + proton + hydrogenphosphate  (cytosol)
   Genes: Citrobacter_freundii_FDAARGOS_61__.RAST.CDS.2943

13. adenosylcobinamide-phosphate synthase (ADCPS2), EC 6.3.1.10
   adenosyl-cobyric acid + D-1-Aminopropan-2-ol O-phosphate + ATP -> Adenosyl cobinamide phosphate + ADP + proton + hydrogenphosphate  (cytosol)
   Genes: Citrobacter_freundii_FDAARGOS_61__.RAST.CDS.2943

14. precorrin-3B C17-methyltransferase (PC17M), EC 2.1.1.131
   S-Adenosyl-L-methionine + Precorrin 3B -> S-Adenosyl-L-homocysteine + 3 proton + Precorrin 4  (cytosol)
   Genes: Citrobacter_freundii_FDAARGOS_61__.RAST.CDS.2950

15. S adenosyl L methionine precorrin 1 C methyltransferase (P1CM)
   S-Adenosyl-L-methionine + Precorrin 1 <-> S-Adenosyl-L-homocysteine + dihydrosirohydrochlorin  (cytosol)
   Genes: Citrobacter_freundii_FDAARGOS_61__.RAST.CDS.1429 or Citrobacter_freundii_FDAARGOS_61__.RAST.CDS.4440

16. S adenosyl L methionine uroporphyrinogen III C methyltransferase (UPP3MT3)
   S-Adenosyl-L-methionine + Uroporphyrinogen III <-> S-Adenosyl-L-homocysteine + proton + Precorrin 1  (cytosol)
   Genes: Citrobacter_freundii_FDAARGOS_61__.RAST.CDS.4440 or Citrobacter_freundii_FDAARGOS_61__.RAST.CDS.1429

17. precorrin-2 C20-methyltransferase (PC20M), EC 2.1.1.130
   S-Adenosyl-L-methionine + dihydrosirohydrochlorin -> S-Adenosyl-L-homocysteine + proton + Precorrin 3 A  (cytosol)
   Genes: Citrobacter_freundii_FDAARGOS_61__.RAST.CDS.2953

18. sirohydrochlorin dehydrogenase (NAD) (SHCHD2), EC 1.3.1.76, 2.1.1.107
   dihydrosirohydrochlorin + Nicotinamide adenine dinucleotide -> proton + Nicotinamide adenine dinucleotide - reduced + sirohydrochlorin  (cytosol)

19. sirohydrochlorin cobaltochelatase, irreversible (SHCHCC2), EC 4.99.1.3
   Co2+ + sirohydrochlorin -> cobalt-precorrin 2 + proton  (cytosol)
   Genes: Citrobacter_freundii_FDAARGOS_61__.RAST.CDS.2952

20. precorrin-2 C20-methyltransferase (CPC2MT), EC 2.1.1.130
   S-Adenosyl-L-methionine + cobalt-precorrin 2 -> S-Adenosyl-L-homocysteine + cobalt-precorrin 3 + proton  (cytosol)
   Genes: Citrobacter_freundii_FDAARGOS_61__.RAST.CDS.2953

21. precorrin-3B C17-methyltransferase (CPC3MT), EC 2.1.1.131
   S-Adenosyl-L-methionine + cobalt-precorrin 3 -> S-Adenosyl-L-homocysteine + cobalt-precorrin 4  (cytosol)
   Genes: Citrobacter_freundii_FDAARGOS_61__.RAST.CDS.2950

22. precorrin-4 C11-methyltransferase (CPC4MT), EC 2.1.1.133
   S-Adenosyl-L-methionine + cobalt-precorrin 4 -> S-Adenosyl-L-homocysteine + cobalt-precorrin 5 + proton  (cytosol)
   Genes: Citrobacter_freundii_FDAARGOS_61__.RAST.CDS.2948

23. sirohydrochlorin ferrochelatase (SHCHF), EC 2.1.1.107, 1.3.1.76, 4.99.1.4
   Fe2+ + sirohydrochlorin -> 3 proton + Siroheme  (cytosol)
   Genes: Citrobacter_freundii_FDAARGOS_61__.RAST.CDS.1429 or Citrobacter_freundii_FDAARGOS_61__.RAST.CDS.2952

24. precorrin-4 C11-methyltransferase (PC11M), EC 2.1.1.133
   S-Adenosyl-L-methionine + Precorrin 4 -> S-Adenosyl-L-homocysteine + proton + Precorrin 5  (cytosol)
   Genes: Citrobacter_freundii_FDAARGOS_61__.RAST.CDS.2948

25. precorrin-8X methylmutase (PC8XM), EC 5.4.1.2
   proton + Precorrin 8 -> Hydrogenobyrinate  (cytosol)
   Genes: Citrobacter_freundii_FDAARGOS_61__.RAST.CDS.2944

26. alpha-ribazole 5-phosphate phosphatase (RZ5PP), EC 3.1.3.-
   N1-(5-Phospho-alpha-D-ribosyl)-5,6-dimethylbenzimidazole + Water -> hydrogenphosphate + N1-(alpha-D-ribosyl)-5,6-dimethylbenzimidazole  (cytosol)
   Genes: Citrobacter_freundii_FDAARGOS_61__.RAST.CDS.4537

27. threonine-phosphate decarboxylase (THRPD), EC 4.1.1.81
   proton + L-Threonine O-3-phosphate -> D-1-Aminopropan-2-ol O-phosphate + Carbon dioxide  (cytosol)
   Genes: Citrobacter_freundii_FDAARGOS_61__.RAST.CDS.4536

Genes: Citrobacter_freundii_FDAARGOS_61__.RAST.CDS.2959, Citrobacter_freundii_FDAARGOS_61__.RAST.CDS.2943, Citrobacter_freundii_FDAARGOS_61__.RAST.CDS.2958, Citrobacter_freundii_FDAARGOS_61__.RAST.CDS.2960, Citrobacter_freundii_FDAARGOS_61__.RAST.CDS.3335, Citrobacter_freundii_FDAARGOS_61__.RAST.CDS.4438, Citrobacter_freundii_FDAARGOS_61__.RAST.CDS.2923, Citrobacter_freundii_FDAARGOS_61__.RAST.CDS.2953, Citrobacter_freundii_FDAARGOS_61__.RAST.CDS.2950, Citrobacter_freundii_FDAARGOS_61__.RAST.CDS.2948, Citrobacter_freundii_FDAARGOS_61__.RAST.CDS.2944, Citrobacter_freundii_FDAARGOS_61__.RAST.CDS.930, Citrobacter_freundii_FDAARGOS_61__.RAST.CDS.1429, Citrobacter_freundii_FDAARGOS_61__.RAST.CDS.4440, Citrobacter_freundii_FDAARGOS_61__.RAST.CDS.942, Citrobacter_freundii_FDAARGOS_61__.RAST.CDS.4537, Citrobacter_freundii_FDAARGOS_61__.RAST.CDS.2952, Citrobacter_freundii_FDAARGOS_61__.RAST.CDS.4536